Siroheme biosynthesis in Morganella morganii subsp. morganii KT

Class: Porphyrin-containing compound metabolism. Proteins placed by automatic annotation (unreviewed entries).

Sub-pathway: sirohydrochlorin from precorrin-2
Step 1 of 1: precorrin-2 dehydrogenase (EC 1.3.1.76). Genes: MU9_1019 (M1RIE0)
  precorrin-2 + NAD(+) = sirohydrochlorin + NADH + 2 H(+) [RHEA:15613]

Not placed at a step:
Other members. Genes: MU9_1016 (J7U2D4)
